Organism: Neoaquamicrobium microcysteis. Proteins placed by automatic annotation (unreviewed entries).

Sub-pathway: glycine from L-serine
Step 1 of 1: glycine hydroxymethyltransferase (EC 2.1.2.1). Genes: glyA (FY036_15400, A0A5D4GX51)
  (6R)-5,10-methylene-5,6,7,8-tetrahydrofolate + glycine + H2O = (6S)-5,6,7,8-tetrahydrofolate + L-serine [RHEA:15481]

Pathway: glycine biosynthesis (amino-acid biosynthesis) in Neoaquamicrobium microcysteis.
